EMBL GEMs Pseudorhodobacter aquimaris KCTC 23043: Nucleotides and nucleic acids
Organism: Pseudorhodobacter aquimaris KCTC 23043
6 reactions and 5 genes.
The model file names no subsystems; reactions are grouped by the subsystem or pathway that their identifiers have in BiGG, VMH, KEGG or MetaCyc, so a group may be only a fragment of its pathway.

- H2O + 3'-AMP → Adenosine + Phosphate in the cytosol. 3  nucleotidase  3  AMP (EC 3.1.3.6), encoded by WP_050528153.1.
- H2O + 3'-UMP → Phosphate + Uridine in the cytosol. 3  nucleotidase  3  UMP (EC 3.1.3.6), encoded by WP_050528153.1.
- H2O + 3'-cmp → Cytidine + Phosphate in the cytosol. 3  nucleotidase  3  cMP (EC 3.1.3.6), encoded by WP_050528153.1.
- H2O + 3'-GMP → Guanosine + Phosphate in the cytosol. 3  nucleotidase  guanosine 3  phosphate (EC 3.1.3.6), encoded by WP_050528153.1.
- ATP + N2-Formyl-N1-(5-phospho-D-ribosyl)glycinamide + L-Glutamine + H2O → ADP + 2-(Formamido)-N1-(5-phospho-D-ribosyl)acetamidine + L-Glutamate + 2 H+ + Phosphate in the cytosol. Phosphoribosylformylglycinamidine synthase (EC 6.3.5.3), encoded by WP_050526316.1 and WP_050528178.1 and WP_050528300.1.
- 2 H2O + O2 + Urate → Allantoin + CO2 + Hydrogen peroxide in the cytosol. Uricase (EC 1.7.3.3), encoded by WP_050525579.1.

Genes: WP_050528153.1, WP_050526316.1, WP_050528178.1, WP_050528300.1, WP_050525579.1